Cyanoamino acid metabolism - Porphyromonas cangingivalis
KEGG pathway pcag00460
Organism: Porphyromonas cangingivalis (Prokaryotes > Bacteria > Bacteroidota > Porphyromonas)
Derived from the reference map by orthology, which does not show that the pathway is active here.
Class: Metabolism > Metabolism of other amino acids

## Reactions
  L-Asparagine => L-Aspartate. L-Asparagine + H2O <=> L-Aspartate + Ammonia (R00485, EC 3.5.1.1). Catalysed by L-asparaginase: ansA (NCTC12856_01259).
  Glycine <=> L-Serine. 5,10-Methylenetetrahydrofolate + Glycine + H2O <=> Tetrahydrofolate + L-Serine (R00945, EC 2.1.2.1). Catalysed by glycine hydroxymethyltransferase: glyA (NCTC12856_01313).
